A KEGG organism pathway
Organism: Serratia sarumanii (Prokaryotes > Bacteria > Enterobacteria > Serratia)
The steps and any description are KEGG's general ones. This genome's genes are matched to them by orthology.
Only part of this genome's gene assignments is listed here.

Reaction sequence 1:
1) D-Galactose <=> alpha-D-Galactose (R10619, EC 5.1.3.3). Catalysed by aldose 1-epimerase: galM (SSARUM_001207).
2) alpha-D-Galactose => alpha-D-Galactose 1-phosphate. ATP + alpha-D-Galactose <=> ADP + alpha-D-Galactose 1-phosphate (R01092, EC 2.7.1.6). Catalysed by galactokinase: galK (SSARUM_001208).
3) alpha-D-Galactose 1-phosphate + UDP-glucose <=> UDP-alpha-D-galactose + D-Glucose 1-phosphate. UDP-glucose + alpha-D-Galactose 1-phosphate <=> D-Glucose 1-phosphate + UDP-alpha-D-galactose (R00955, EC 2.7.7.12). Catalysed by UDPglucose--hexose-1-phosphate uridylyltransferase: galT (SSARUM_001209).
4) UDP-alpha-D-galactose <=> UDP-glucose. UDP-glucose <=> UDP-alpha-D-galactose (R00291, EC 5.1.3.2). Catalysed by UDP-glucose 4-epimerase: galE (SSARUM_001535).

Further reactions:
* D-Tagatose 6-phosphate <=> D-Tagatose 1,6-bisphosphate. D-Tagatose 6-phosphate + ATP <=> D-Tagatose 1,6-bisphosphate + ADP (R03236, EC 2.7.1.11). Catalysed by 6-phosphofructokinase 1: pfkA (SSARUM_004667).
* D-Tagatose 1,6-bisphosphate <=> Glycerone phosphate + D-Glyceraldehyde 3-phosphate (R01069, EC 4.1.2.40). Catalysed by tagatose 1,6-diphosphate aldolase GatY/KbaY: SSARUM_002476.
* D-Tagatose 6-phosphate <=> D-Tagatose 1,6-bisphosphate. CTP + D-Tagatose 6-phosphate <=> CDP + D-Tagatose 1,6-bisphosphate (R03237, EC 2.7.1.11). Catalysed by 6-phosphofructokinase 1: pfkA.
* D-Tagatose 6-phosphate <=> D-Tagatose 1,6-bisphosphate. UTP + D-Tagatose 6-phosphate <=> UDP + D-Tagatose 1,6-bisphosphate (R03238, EC 2.7.1.11). Catalysed by 6-phosphofructokinase 1: pfkA.
* D-Tagatose 6-phosphate <=> D-Tagatose 1,6-bisphosphate. ITP + D-Tagatose 6-phosphate <=> IDP + D-Tagatose 1,6-bisphosphate (R03239, EC 2.7.1.11). Catalysed by 6-phosphofructokinase 1: pfkA.
* Lactose => alpha-D-Glucose + D-Galactose. Lactose + H2O <=> alpha-D-Glucose + D-Galactose (R01678, EC 3.2.1.23). Catalysed by beta-galactosidase: SSARUM_003095; evolved beta-galactosidase subunit alpha: ebgA (SSARUM_001905).
* alpha-D-Glucose <=> alpha-D-Glucose 6-phosphate. ATP + alpha-D-Glucose <=> ADP + alpha-D-Glucose 6-phosphate (R01786, EC 2.7.1.2). Catalysed by glucokinase: glk (SSARUM_003395).
* Galactan => D-Galactose. Galactan + H2O <=> D-Galactose + Galactan (R01105, EC 3.2.1.23). Catalysed by beta-galactosidase: SSARUM_003095.
* Sucrose => D-Glucose + D-Fructose. Sucrose + H2O <=> D-Fructose + D-Glucose (R00801, EC 3.2.1.20, 3.2.1.26). Catalysed by alpha-glucosidase: malZ (SSARUM_000944), SSARUM_003589; beta-fructofuranosidase: SSARUM_002009, SSARUM_004069.
* Raffinose => Melibiose. Raffinose + H2O <=> Melibiose + D-Fructose (R02410, EC 3.2.1.26). Catalysed by beta-fructofuranosidase: SSARUM_002009, SSARUM_004069.
* Stachyose => D-Gal alpha 1->6D-Gal alpha 1->6D-Glucose. Stachyose + H2O <=> D-Gal alpha 1->6D-Gal alpha 1->6D-Glucose + D-Fructose (R03635, EC 3.2.1.26). Catalysed by beta-fructofuranosidase: SSARUM_002009, SSARUM_004069.
* D-Glucose 1-phosphate <=> UDP-glucose. UTP + D-Glucose 1-phosphate <=> Diphosphate + UDP-glucose (R00289, EC 2.7.7.9). Catalysed by UTP--glucose-1-phosphate uridylyltransferase: galU (SSARUM_001511), SSARUM_001512, galU (SSARUM_002634).
* D-Glucose 1-phosphate <=> alpha-D-Glucose 6-phosphate (R00959, EC 5.4.2.2). Catalysed by phosphoglucomutase: pgm (SSARUM_001148).
* N-Acetyl-D-galactosamine => N-Acetyl-D-galactosamine 6-phosphate. N-Acetyl-D-galactosamine + Protein N(pi)-phospho-L-histidine <=> N-Acetyl-D-galactosamine 6-phosphate + Protein histidine (R08366, EC 2.7.1.-). Catalysed by N-acetylgalactosamine PTS system EIIA component: agaF (SSARUM_003829); N-acetylgalactosamine PTS system EIIB component: agaV (SSARUM_003832); N-acetylgalactosamine PTS system EIIC component: agaW (SSARUM_003831).
* D-Galactosamine => D-Galactosamine 6-phosphate. D-Galactosamine + Protein N(pi)-phospho-L-histidine <=> D-Galactosamine 6-phosphate + Protein histidine (R08367, EC 2.7.1.-). Catalysed by N-acetylgalactosamine PTS system EIIA component: agaF.

This pathway is Galactose metabolism - Serratia sarumanii.
KEGG pathway ssar00052
Class: Metabolism > Carbohydrate metabolism

Modules complete in this genome:
* Galactose degradation, Leloir pathway, galactose => alpha-D-glucose-1P (M00632)
* UDP-Gal biosynthesis, Gal => UDP-Gal (M00554)
